Organism: Bacillus licheniformis DSM 13 = ATCC 14580. Proteins placed by automatic annotation (unreviewed entries).

Sub-pathway: ppGpp from GTP
Step 1 of 2: GTP diphosphokinase (EC 2.7.6.5). Genes: relA (BL01124, Q65GQ9)
  GTP + ATP = guanosine 3'-diphosphate 5'-triphosphate + AMP [RHEA:22088]

Not placed at a step:
Other members. Genes: ywaC (BL03845, Q65DH3), yjbM (BL03338, Q65LA3)

Pathway: ppGpp biosynthesis (purine metabolism) in Bacillus licheniformis DSM 13 = ATCC 14580.
